L-cysteine biosynthesis in Paramagnetospirillum magnetotacticum MS-1

Class: Amino-acid biosynthesis. Proteins placed by automatic annotation (unreviewed entries).

Sub-pathway: L-cysteine from L-serine
Step 1 of 2: serine O-acetyltransferase (EC 2.3.1.30). Genes: CCC_02920 (A0A0C2V504), CCC_01491 (A0A0C2Z0A1)
  L-serine + acetyl-CoA = O-acetyl-L-serine + CoA [RHEA:24560]
